# Cell cycle organisation > germline development > gamete fusion > gamete interaction factor (EC1)

Organism: Aquilegia oxysepala
Source: MapMan bin assignment (PLAZA 5.0)

Genes assigned to this bin (4):
Aqoxy2G00733, Aqoxy2G02018, Aqoxy4G02324, Aqoxy5G02057

Identifier: 13.7.2.4
Parent bin: Cell cycle organisation > germline development > gamete fusion
